Acylcarnitine 4-Hydroxyhexanoycarnitine (SMP0123335)

Organism: Homo sapiens
Category: Metabolite Pathway / Metabolic

Summary:
4-Hydroxyhexanoylcarnitine is an acylcarnitine. The general role of acylcarnitines is to transport acyl-groups, organic acids and fatty acids, from the cytoplasm into the mitochondria so that they can be broken down to produce energy. As part of this process, 4-hydroxyhexanoic acid is first transported into the cell via the long-chain fatty acid transport protein 1 (FATP1). Once inside the cell it undergoes a reaction to form an acyl-CoA derivative called 4-hydroxyhexanoyl-CoA. This reaction is facilitated by the long-chain fatty-acid CoA ligase 1 protein, which adds a CoA moiety to appropriate acyl groups. Many acyl-CoA groups will then further react with other zwitterionic compounds such as carnitine (to form acylcarnitines) and amino acids (to form acyl amides). The carnitine needed to form acylcarnitines inside the cell is transported into the cell by the organic cation/carnitine transporter 2. In forming an acylcarnitine derivative, 4-hydroxyhexanoyl-CoA reacts with L-carnitine to form 4-hydroxyhexanoylcarnitine. This reaction is catalyzed by carnitine O-palmitoyltransferase. This enzyme resides in the mitochondrial outer membrane. While this reaction takes place, the 4-hydroxyhexanoylcarnitine is moved into the mitochondrial intermembrane space. Following the reaction, the newly synthesized acylcarnitine is transported into the mitochondrial matrix by a mitochondrial carnitine/acylcarnitine carrier protein found in the mitochondrial inner membrane. Once in the matrix, 4-hydroxyhexanoylcarnitine can react with the carnitine O-palmitoyltransferase 2 enzyme found in the mitochondrial inner membrane to once again form 4-hydroxyhexanoyl-CoA and L-carnitine. 4-Hydroxyhexanoyl-CoA then enters into the mitochondrial beta-oxidation pathway to form aceytl-CoA. Acetyl-CoA can go on to enter the TCA cycle, or it can react with L-carnitine to form L-acetylcarnitine in a reaction catalyzed by Carnitine O-acetyltransferase. This reaction can occur in both directions, and L-acetylcarnitine and CoA can react to form acetyl-CoA and L-carnitine in certain circumstances. Finally, acetyl-CoA in the cytosol can be catalyzed by acetyl-CoA carboxylase 1 to form malonyl-CoA, which inhibits the action of carnitine O-palmitoyltransferase 1, thereby preventing 4-hydroxyhexanoylcarnitine from forming and thereby preventing it from being transported into the mitochondria.

Proteins:
Carnitine O-palmitoyltransferase 1, liver isoform (CPT1A, P50416); Long-chain fatty acid transport protein 1 (SLC27A1, Q6PCB7); Mitochondrial carnitine/acylcarnitine carrier protein (SLC25A20, O43772); Long-chain-fatty-acid--CoA ligase 1 (ACSL1, P33121); Acetyl-CoA carboxylase 1 (ACACA, Q13085); Malonyl-CoA decarboxylase, mitochondrial (MLYCD, O95822); Carnitine O-palmitoyltransferase 2, mitochondrial (CPT2, P23786); Carnitine O-acetyltransferase (CRAT, P43155); Transporter

Genes in the diagram:
SLC22A5

Compounds and other labels in the diagram:
Acetyl-CoA; Adenosine monophosphate; Adenosine triphosphate; Biotin; Carbon dioxide; Coenzyme A; Fatty Acids; Hydroxyhexanoycarnitine; L-Acetylcarnitine; L-Carnitine; Magnesium; Malonyl-CoA; Manganese; Pyrophosphate

Reactions among these elements:
1. Malonyl-CoA => Acetyl-CoA + Carbon dioxide; enzyme: Malonyl-CoA decarboxylase, mitochondrial (MLYCD)
2. Acetyl-CoA + L-Carnitine <=> L-Acetylcarnitine + Coenzyme A; enzyme: Carnitine O-acetyltransferase (CRAT)
3. L-Acetylcarnitine + L-Carnitine => Acetyl-CoA + Coenzyme A; enzyme: Carnitine O-acetyltransferase (CRAT)
4. Acetyl-CoA => Malonyl-CoA; enzyme: Acetyl-CoA carboxylase 1 (ACACA)

References:
PMID 1607358, PMID 8584017, PMID 14702039, PMID 12189492, PMID 7892212